Organism: Anthoceros agrestis
Source: MapMan bin assignment (PLAZA 5.0)

Genes assigned to this bin (1):
- AagrBONN_evm.TU.Sc2ySwM_228.2211

MapMan bin: Photosynthesis > photophosphorylation > cytochrome b6/f complex > assembly > CCS cytochrome f/c6 maturation system (system II) > assembly factor (Ccs1/CcsB)
Identifier: 1.1.2.9.2.2
Parent bin: Photosynthesis > photophosphorylation > cytochrome b6/f complex > assembly > CCS cytochrome f/c6 maturation system (system II)
